One subsystem of Path2Models BMID000000141278, a genome-scale metabolic model of Mesorhizobium opportunistum (strain LMG 24607 / HAMBI 3007 / WSM2075): 34 reactions and 38 genes.
The model assigns no subsystems; reactions are grouped by the KEGG pathway of their KEGG reaction, so a group may be only a fragment of its pathway. Arrows are two-way because the pipeline did not curate directions.

1. CDP-diacylglycerol:L-serine 3-phosphatidyltransferase, EC 2.7.8.8
   H(+) + CMP + 3-sn-phosphatidyl-L-serine <=> a CDP-diacylglycerol + L-serine  (intracellular)
   Genes: Mesop_5271 or MetaCyc_GH56_5330_MONOMER

2. CDP-diacylglycerol:choline O-phosphatidyltransferase, EC 2.7.8.24
   H(+) + a 1,2-diacyl-sn-glycero-3-phosphocholine + CMP <=> a CDP-diacylglycerol + choline  (intracellular)
   Genes: Mesop_4491 or MetaCyc_GH56_4537_MONOMER

3. CTP:phosphatidate cytidyltransferase, EC 2.7.7.41
   H(+) + diphosphate(3-) + a CDP-diacylglycerol <=> H(+) + a 1,2-diacylglycerol-3-phosphate + CTP(3-)  (intracellular)
   Genes: Mesop_4260 or MetaCyc_GH56_4305_MONOMER

4. acyl-CoA:1-acyl-sn-glycerol-3-phosphate 2-O-acyltransferase, EC 2.3.1.51
   a 1,2-diacylglycerol-3-phosphate + CoA <=> 1-acyl-sn-glycerol 3-phosphate + acyl-CoA  (intracellular)
   Genes: Mesop_0034 or Mesop_1590

5. acyl-CoA:sn-glycerol-3-phosphate 1-O-acyltransferase, EC 2.3.1.15
   CoA + 1-acyl-sn-glycerol 3-phosphate <=> acyl-CoA + sn-glycerol 3-phosphate(2-)  (intracellular)
   Genes: Mesop_3209 or Mesop_4220 or Mesop_4910

6. sn-Glycero-3-phosphoethanolamine glycerophosphohydrolase, EC 3.1.4.2, 3.1.4.46
   H2O + sn-glycero-3-phosphoethanolamine zwitterion <=> H(+) + ethanolamine + sn-glycerol 3-phosphate(2-)  (intracellular)
   Genes: Mesop_4561 or Mesop_4886

7. L-1-phosphatidylethanolamine:L-serine phosphatidyltransferase, EC 2.7.8.29
   ethanolamine + 3-sn-phosphatidyl-L-serine <=> sn-glycero-3-phosphoethanolamine zwitterion + L-serine  (intracellular)
   Genes: Mesop_5272

8. 1-Acyl-sn-glycero-3-phosphoethanolamine aldehydohydrolase, EC 3.1.1.5
   H2O + 1-acyl-sn-glycero-3-phosphoethanolamine <=> H(+) + sn-glycero-3-phosphoethanolamine zwitterion + fatty acid anion  (intracellular)
   Genes: Mesop_1917

9. L-2-Lysophosphatidylethanolamine aldehydohydrolase, EC 3.1.1.5
   H2O + 2-acyl-sn-glycero-3-phosphoethanolamine <=> sn-glycero-3-phosphoethanolamine zwitterion + fatty acid anion  (intracellular)
   Genes: Mesop_1917

10. R02744, EC 3.1.1.5
   H2O + 2-acylglycerophosphocholine <=> H(+) + L-alpha-glycerophosphocholine + fatty acid anion  (intracellular)
   Genes: Mesop_1917 or MetaCyc_GH56_1945_MONOMER

11. 1-Acyl-sn-glycero-3-phosphocholine acylhydrolase, EC 3.1.1.4, 3.1.1.5
   H2O + 1-acylglycerophosphocholine <=> L-alpha-glycerophosphocholine + fatty acid anion  (intracellular)
   Genes: Mesop_1917

12. sn-Glycero-3-phosphocholine glycerophosphohydrolase, EC 3.1.4.2, 3.1.4.46
   H2O + L-alpha-glycerophosphocholine <=> H(+) + sn-glycerol 3-phosphate(2-) + choline  (intracellular)
   Genes: Mesop_4561 or Mesop_4886

13. ATP:choline phosphotransferase, EC 2.7.1.32
   H(+) + choline phosphate + ADP <=> ATP + choline  (intracellular)
   Genes: MetaCyc_GH56_159_MONOMER or MetaCyc_GH56_162_MONOMER

14. sn-Glycerol-3-phosphate:NAD+ 2-oxidoreductase, EC 1.1.1.261, 1.1.1.8, 1.1.1.94
   H(+) + NADH(2-) + glycerone phosphate <=> sn-glycerol 3-phosphate(2-) + NAD(+)  (intracellular)
   Genes: Mesop_1085

15. sn-Glycerol-3-phosphate:NADP+ 2-oxidoreductase, EC 1.1.1.261, 1.1.1.94
   H(+) + NADPH + glycerone phosphate <=> NADP(+) + sn-glycerol 3-phosphate(2-)  (intracellular)
   Genes: Mesop_1085 or MetaCyc_GH56_4247_MONOMER or MetaCyc_GH56_5850_MONOMER or MetaCyc_GH56_1092_MONOMER

16. sn-Glycerol-3-phosphate:(acceptor) 2-oxidoreductase, EC 1.1.5.3, 1.1.99.5
   H(+) + sn-glycerol 3-phosphate(2-) + FAD <=> H(+) + FADH2 + glycerone phosphate  (intracellular)
   Genes: Mesop_4203 or Mesop_5788

17. CDP-diacylglycerol:sn-glycerol-3-phosphate 3-phosphatidyltransferase, EC 2.7.8.5
   H(+) + CMP + 3-(3-sn-phosphatidyl)-sn-glycerol 1-phosphate <=> a CDP-diacylglycerol + sn-glycerol 3-phosphate(2-)  (intracellular)
   Genes: Mesop_5167 or Mesop_5206 or MetaCyc_GH56_5265_MONOMER

18. CDP-diacylglycerol:phosphatidylglycerol 3-phosphatidyltransferase, EC 2.7.8.-, 2.7.8.5
   H(+) + CMP + a cardiolipin <=> a CDP-diacylglycerol + sn-glycerol 3-phosphate(2-)  (intracellular)
   Genes: Mesop_2060

19. R07390, EC 2.7.8.-
   alditol + a cardiolipin <=> 2 sn-glycerol 3-phosphate(2-)  (intracellular)
   Genes: Mesop_2060

20. Phosphatidylglycerophosphate phosphohydrolase, EC 3.1.3.27
   H2O + 3-(3-sn-phosphatidyl)-sn-glycerol 1-phosphate <=> sn-glycerol 3-phosphate(2-) + phosphate  (intracellular)

21. Phsophatidyl-L-serine carboxy-lyase, EC 4.1.1.65
   H(+) + 3-sn-phosphatidyl-L-serine <=> CO(2) + sn-glycero-3-phosphoethanolamine zwitterion  (intracellular)
   Genes: Mesop_5272 or MetaCyc_GH56_5331_MONOMER

22. 2-Acyl-sn-glycero-3-phosphoethanolamine O-acyltransferase, EC 2.3.1.40
   2-acyl-sn-glycero-3-phosphoethanolamine + acyl-[acyl-carrier protein] <=> sn-glycero-3-phosphoethanolamine zwitterion + holo-[acyl-carrier protein]  (intracellular)
   Genes: Mesop_0089

23. S-Adenosyl-L-methionine:phosphatidylethanolamine N-methyltransferase, EC 2.1.1.17
   H(+) + S-adenosyl-L-homocysteine + phosphatidyl-N-methylethanolamine <=> S-adenosyl-L-methionine + sn-glycero-3-phosphoethanolamine zwitterion  (intracellular)
   Genes: Mesop_0741

24. S-Adenosyl-L-methionine:phosphatidyl-N-dimethylethanolamine N-methyltransferase, EC 2.1.1.16, 2.1.1.71
   H(+) + a 1,2-diacyl-sn-glycero-3-phosphocholine + S-adenosyl-L-homocysteine <=> S-adenosyl-L-methionine + phosphatidyl-N,N-dimethylethanolamine  (intracellular)
   Genes: Mesop_0741

25. S-Adenosyl-L-methionine:phosphatidyl-N-methylethanolamine N-methyltransferase, EC 2.1.1.16, 2.1.1.71
   H(+) + S-adenosyl-L-homocysteine + phosphatidyl-N,N-dimethylethanolamine <=> S-adenosyl-L-methionine + phosphatidyl-N-methylethanolamine  (intracellular)
   Genes: Mesop_0741

26. S-adenosyl-L-methionine:1,2-diacyl-sn-glycerol 3-amino-3-carboxypropyltransferase
   H(+) + a diacylglycerolhomoserine + 5'-S-methyl-5'-thioadenosine <=> S-adenosyl-L-methionine + 1,2-diacyl-sn-glycerol  (intracellular)
   Genes: Mesop_3521

27. ATP:1,2-diacylglycerol 3-phosphotransferase, EC 2.7.1.107
   H(+) + a 1,2-diacylglycerol-3-phosphate + ADP <=> ATP + 1,2-diacyl-sn-glycerol  (intracellular)
   Genes: Mesop_4122 or MetaCyc_GH56_1472_MONOMER or MetaCyc_GH56_2372_MONOMER or MetaCyc_GH56_4166_MONOMER

28. 1,2-diacyl-sn-glycerol 3-phosphate phosphohydrolase, EC 3.1.3.4, 3.1.3.81
   1,2-diacyl-sn-glycerol + phosphate <=> a 1,2-diacylglycerol-3-phosphate + H2O  (intracellular)
   Genes: Mesop_4122

29. CTP:1,2-diacyl-sn-glycerol 3-phosphotransferase, EC 2.7.1.174
   H(+) + a 1,2-diacylglycerol-3-phosphate + CDP <=> 1,2-diacyl-sn-glycerol + CTP(3-)  (intracellular)
   Genes: Mesop_4122

30. CDP-choline:1,2-diacyl-sn-glycerol cholinephosphotransferase, EC 2.7.8.2
   H(+) + a 1,2-diacyl-sn-glycero-3-phosphocholine + CMP <=> CDP-choline(1-) + 1,2-diacyl-sn-glycerol  (intracellular)

31. CTP:choline-phosphate cytidylyltransferase, EC 2.7.7.15
   H(+) + choline phosphate + CTP(3-) <=> H(+) + diphosphate(3-) + CDP-choline(1-)  (intracellular)

32. Geranylgeranyl diphosphate:sn-glyceryl phosphate geranylgeranyltransferase, EC 2.5.1.41
   diphosphate(3-) + sn-3-O-(geranylgeranyl)glycerol 1-phosphate(2-) <=> sn-glycerol 1-phosphate(2-) + Geranylgeranyl diphosphate  (intracellular)
   Genes: MetaCyc_GH56_6295_MONOMER

33. S-adenosylmethionine:diacylglycerylhomoserine N-methyltransferase (diacylglyceryl-N,N,N-trimethylhomoserine-forming)
   3 H(+) + a diacylglyceryl-N,N,N-trimethylhomoserine + 3 S-adenosyl-L-homocysteine <=> a diacylglycerolhomoserine + 3 S-adenosyl-L-methionine  (intracellular)
   Genes: Mesop_3520

34. ATP:ethanolamine O-phosphotransferase, EC 2.7.1.82
   H(+) + phosphoethanolamine + ADP <=> ethanolamine + ATP  (intracellular)
   Genes: MetaCyc_GH56_159_MONOMER or MetaCyc_GH56_162_MONOMER

Genes: Mesop_5271, MetaCyc_GH56_5330_MONOMER, Mesop_0034, Mesop_1590, Mesop_3209, Mesop_4220, Mesop_4910, Mesop_4122, MetaCyc_GH56_1472_MONOMER, MetaCyc_GH56_2372_MONOMER, MetaCyc_GH56_4166_MONOMER, Mesop_4491, MetaCyc_GH56_4537_MONOMER, Mesop_4561, Mesop_4886, Mesop_1085, MetaCyc_GH56_4247_MONOMER, MetaCyc_GH56_5850_MONOMER, MetaCyc_GH56_1092_MONOMER, Mesop_4203, Mesop_5788, Mesop_1917, Mesop_4260, MetaCyc_GH56_4305_MONOMER, MetaCyc_GH56_1945_MONOMER, Mesop_5272, MetaCyc_GH56_5331_MONOMER, Mesop_0741, Mesop_0089, Mesop_5167, Mesop_5206, MetaCyc_GH56_5265_MONOMER, Mesop_2060, Mesop_3521, Mesop_3520, MetaCyc_GH56_6295_MONOMER, MetaCyc_GH56_159_MONOMER, MetaCyc_GH56_162_MONOMER

Subsystem: Glycerophospholipid metabolism